# Phosphonate and phosphinate metabolism - Petaurus breviceps papuanus (sugar glider)
KEGG pathway pbrv00440
Organism: Petaurus breviceps papuanus (sugar glider) (Eukaryotes > Animals > Mammals > other Metatheria)
The steps and any description are KEGG's general ones. This genome's genes are matched to them by orthology.
Class: Metabolism > Metabolism of other amino acids

Natural products containing carbon-phosphorous bonds, so-called C-P compounds, are derivatives of phosphonate and phosphinate with substitution of alkyl group for hydrogen of phosphorus-hydrogen bonds. C-P compounds have been found in many organisms, but only protists and bacteria, mostly Actinobacteria, have biosynthetic capacity. A common reaction in the biosynthetic pathway is C-P bond forming reaction from phosphoenolpyruvate (PEP) to phosphonopyruvate (PnPy) catalyzed by PEP phosphomutase. 2-Aminoethylphosphonate (AEP) is the most abundant C-P compound in the natural world. AEP derivatives include phosphonoprotein, phosphonoglycan, and phosphonolipid. Other known C-P compounds are bioactive substances used in medicine (antibiotics) and agriculture (herbicide) such as fosfomycin, FR-33289, rhizocticin, and bialaphos.

## Reactions
  2-Aminoethylphosphonate => CMP-2-aminoethylphosphonate. CTP + 2-Aminoethylphosphonate <=> Diphosphate + CMP-2-aminoethylphosphonate (R04247, EC 2.7.7.14). Catalysed by ethanolamine-phosphate cytidylyltransferase: PCYT2 (138142925).
  CMP-2-aminoethylphosphonate => Diacylglyceryl-2-aminoethylphosphonate. CMP-2-aminoethylphosphonate + 1,2-Diacyl-sn-glycerol <=> CMP + Diacylglyceryl-2-aminoethylphosphonate (R04920, EC 2.7.8.1). Catalysed by ethanolaminephosphotransferase: SELENOI (138149107), 138170507; choline/ethanolamine phosphotransferase: CEPT1 (138162873).
  N-Trimethyl-2-aminoethylphosphonate => CMP-N-trimethyl-2-aminoethylphosphonate. CTP + N-Trimethyl-2-aminoethylphosphonate <=> Diphosphate + CMP-N-trimethyl-2-aminoethylphosphonate (R02590, EC 2.7.7.15). Catalysed by choline-phosphate cytidylyltransferase: 138143747, PCYT1B (138144315).
  CMP-N-trimethyl-2-aminoethylphosphonate => Diacylglyceryl-N-trimethyl-2-aminoethylphosphonate. CMP-N-trimethyl-2-aminoethylphosphonate + 1,2-Diacyl-sn-glycerol <=> CMP + Diacylglyceryl-N-trimethyl-2-aminoethylphosphonate (R04922, EC 2.7.8.2). Catalysed by diacylglycerol cholinephosphotransferase: CHPT1 (138166740); choline/ethanolamine phosphotransferase: CEPT1.
